Pathway: Flagellar assembly - Pelodictyon phaeoclathratiforme
KEGG pathway pph02040
Organism: Pelodictyon phaeoclathratiforme (Prokaryotes > Bacteria > Chlorobiota > Pelodictyon)
Genes are placed on KEGG's reference pathway by orthology. The organism may not use every step.
Class: Cellular Processes > Cell motility

[Genes]
Ppha_2380: RNA polymerase, sigma 32 subunit, RpoH [K03086]
Ppha_1207: RNA polymerase, sigma 54 subunit, RpoN [K03092]

[Related pathways]
Bacterial chemotaxis; Bacterial secretion system
